Riboflavin biosynthesis in Oceanispirochaeta crateris

Class: Cofactor biosynthesis. Proteins placed by automatic annotation (unreviewed entries).

Sub-pathway: 2-hydroxy-3-oxobutyl phosphate from D-ribulose 5-phosphate
Step 1 of 1: 3,4-dihydroxy-2-butanone-4-phosphate synthase (EC 4.1.99.12); GTP cyclohydrolase II (EC 3.5.4.25). Genes: ribA (EXM22_13690, A0A5C1QSL9)
  D-ribulose 5-phosphate = (2S)-2-hydroxy-3-oxobutyl phosphate + formate + H(+) [RHEA:18457]
  GTP + 4 H2O = 2,5-diamino-6-hydroxy-4-(5-phosphoribosylamino)-pyrimidine + formate + 2 phosphate + 3 H(+) [RHEA:23704]

Sub-pathway: 5-amino-6-(D-ribitylamino)uracil from GTP
Step 2 of 4: diaminohydroxyphosphoribosylaminopyrimidine deaminase (EC 3.5.4.26); 5-amino-6-(5-phosphoribosylamino)uracil reductase (EC 1.1.1.193). Genes: ribD (EXM22_13680, A0A5C1QPP0)
  2,5-diamino-6-hydroxy-4-(5-phosphoribosylamino)-pyrimidine + H2O + H(+) = 5-amino-6-(5-phospho-D-ribosylamino)uracil + NH4(+) [RHEA:21868]
  5-amino-6-(5-phospho-D-ribitylamino)uracil + NADP(+) = 5-amino-6-(5-phospho-D-ribosylamino)uracil + NADPH + H(+) [RHEA:17845]

Sub-pathway: riboflavin from 2-hydroxy-3-oxobutyl phosphate and 5-amino-6-(D-ribitylamino)uracil
Step 1 of 2: 6,7-dimethyl-8-ribityllumazine synthase (EC 2.5.1.78). Genes: ribH (EXM22_13695, A0A5C1QQY9)
  (2S)-2-hydroxy-3-oxobutyl phosphate + 5-amino-6-(D-ribitylamino)uracil = 6,7-dimethyl-8-(1-D-ribityl)lumazine + phosphate + 2 H2O + H(+) [RHEA:26152]
